# PRKACA
Organism: Homo sapiens
Modification: phosphorylation
Evidence: text mining, prediction, high-throughput screens or automatic expansion of pathway diagrams; not curated as such by hand; the effect may be indirect
Protein name: cAMP-dependent protein kinase catalytic subunit alpha

Proteins and sites reported downstream:
1. ACACA: Ser80 [Sparser; PMID 19700529]
2. ASAP2: Ser822 [PhosphoNetworks]
3. AURKA: Ser51 [NCI-PID; PMID 11039908]
4. BAD: Ser97 [PhosphoNetworks]; Ser134 [PhosphoNetworks]
5. CBL: Ser483 [PhosphoNetworks]
6. CDC25B: Ser321 [Sparser; PMID 27038604]
7. CDCA7L: Ser139 [PhosphoNetworks]; Thr248 [PhosphoNetworks]; Ser261 [PhosphoNetworks]; Thr360 [PhosphoNetworks]
8. CHAF1B: Ser410 [PhosphoNetworks]; Thr485 [PhosphoNetworks]
9. CRIP2: Ser104 [PhosphoNetworks]; Ser115 [PhosphoNetworks]
10. CSF2RB: Ser585 [Reactome]
11. CTTN: Thr362 [PhosphoNetworks]; Ser380 [PhosphoNetworks]
12. DAXX: Ser97 [PhosphoNetworks]; Ser688 [PhosphoNetworks]
13. EIF4ENIF1: Ser213 [PhosphoNetworks]; Ser564 [PhosphoNetworks]; Ser587 [PhosphoNetworks]; Ser951 [PhosphoNetworks]
14. FIP1L1: Ser289 [PhosphoNetworks]
15. GLI2: Ser511 [NCI-PID; PMID 16611981]; Ser808 [Reactome]
16. HLCS: Ser79 [PhosphoNetworks]
17. HNRNPK: Ser302 [PhosphoNetworks]; Ser417 [PhosphoNetworks]
18. IRF3: Ser175 [PhosphoNetworks]
19. JADE1: Ser8 [PhosphoNetworks]
20. LARP1: Ser88 [PhosphoNetworks]; Thr449 [PhosphoNetworks]; Thr545 [PhosphoNetworks]; Ser747 [PhosphoNetworks]; Thr768 [PhosphoNetworks]; Ser770 [PhosphoNetworks]; Ser979 [PhosphoNetworks]
21. MAP2K6: Ser207 [NCI-PID; PMID 21402774]; Thr211 [NCI-PID; PMID 21402774]
22. MATR3: Ser22 [PhosphoNetworks]; Ser188 [PhosphoNetworks]; Ser195 [PhosphoNetworks]; Ser234 [PhosphoNetworks]; Ser533 [PhosphoNetworks]; Ser596 [PhosphoNetworks]; Ser598 [PhosphoNetworks]
23. MDM4: Ser367 [PhosphoNetworks]
24. MECP2: Thr308 [Reactome]
25. NFATC2: Ser110 [NCI-PID; PMID 10788511, 11030334, 15121840]; Ser171 [NCI-PID; PMID 10788511, 11030334, 15121840]; Ser172 [NCI-PID; PMID 10788511, 11030334, 15121840]; Ser174 [NCI-PID; PMID 10788511, 11030334, 15121840]; Ser175 [NCI-PID; PMID 10788511, 11030334, 15121840]; Ser177 [NCI-PID; PMID 10788511, 11030334, 15121840]; Ser180 [NCI-PID; PMID 10788511, 11030334, 15121840]; Ser213 [NCI-PID; PMID 10788511, 11030334, 15121840]; Ser217 [NCI-PID; PMID 10788511, 11030334, 15121840]; Ser221 [NCI-PID; PMID 10788511, 11030334, 15121840]; Ser268 [NCI-PID; PMID 10788511, 11030334, 15121840]; Ser274 [NCI-PID; PMID 10788511, 11030334, 15121840]; Ser276 [NCI-PID; PMID 10788511, 11030334, 15121840]; Ser280 [NCI-PID; PMID 10788511, 11030334, 15121840]; Ser326 [NCI-PID; PMID 10788511, 11030334, 15121840]
26. NFATC3: Ser731 [PhosphoNetworks]
27. NFATC4: Ser334 [PhosphoNetworks]; Ser676 [PhosphoNetworks]
28. PAXBP1: Ser16 [PhosphoNetworks]
29. PFKFB1: Ser33 [Reactome]
30. PHAX: Ser164 [PhosphoNetworks]
31. PPP1R13L: Ser102 [PhosphoNetworks]; Ser120 [PhosphoNetworks]; Ser158 [PhosphoNetworks]; Ser183 [PhosphoNetworks]; Ser280 [PhosphoNetworks]; Ser526 [PhosphoNetworks]
32. PPP1R1B: Thr75 [Reactome]; Ser102 [Reactome]; Ser137 [Reactome]
33. PPP1R8: Thr179 [PhosphoNetworks]
34. PRKAR1A: Ser77 [PhosphoNetworks]
35. RARG: Ser371 [NCI-PID; PMID 7476969, 9351827]
36. RCHY1: Ser257 [PhosphoNetworks]
37. RUNX1T1: Thr592 [PhosphoNetworks]
38. RUVBL2: Ser339 [PhosphoNetworks]
39. SAFB2: Ser31 [PhosphoNetworks]; Ser513 [PhosphoNetworks]
40. SDC1: Ser285 [NCI-PID; PMID 16807246]
41. SMARCC2: Ser302 [PhosphoNetworks]; Ser304 [PhosphoNetworks]
42. STUB1: Ser122 [PhosphoNetworks]
43. TPI1: Ser21 [Sparser; PMID 34936872]
44. TRIM28: Ser473 [PhosphoNetworks]
45. TRIP10: Ser296 [PhosphoNetworks]; Ser426 [PhosphoNetworks]
46. TTF2: Ser396 [PhosphoNetworks]; Thr500 [PhosphoNetworks]
47. XPO1: Thr65 [PhosphoNetworks]; Ser1055 [PhosphoNetworks]
48. XRCC4: Ser328 [PhosphoNetworks]
49. YWHAE: Ser64 [PhosphoNetworks]
50. YWHAH: Ser59 [PhosphoNetworks]; Ser64 [PhosphoNetworks]
51. ZHX1: Thr8 [PhosphoNetworks]; Ser45 [PhosphoNetworks]
52. ZYX: Ser170 [PhosphoNetworks]